A KEGG organism pathway
Organism: Pyrus x bretschneideri (Chinese white pear) (Eukaryotes > Plants > Eudicots > Rose family)
The steps and any description are KEGG's general ones. This genome's genes are matched to them by orthology.

## Reaction sequence 1 (genes listed for only part of it)
1) GTP => Formamidopyrimidine nucleoside triphosphate. GTP + H2O <=> Formamidopyrimidine nucleoside triphosphate (R00428, EC 3.5.4.16). Catalysed by GTP cyclohydrolase IA: 103940014, 103961398.
2) Formamidopyrimidine nucleoside triphosphate => 2,5-Diaminopyrimidine nucleoside triphosphate. Formamidopyrimidine nucleoside triphosphate + H2O <=> 2,5-Diaminopyrimidine nucleoside triphosphate + Formate (R05046, EC 3.5.4.16). Catalysed by GTP cyclohydrolase IA: 103940014, 103961398.
3) 2,5-Diaminopyrimidine nucleoside triphosphate <=> 2,5-Diamino-6-(5'-triphosphoryl-3',4'-trihydroxy-2'-oxopentyl)-amino-4-oxopyrimidine (R05048, EC 3.5.4.16). Catalysed by GTP cyclohydrolase IA: 103940014, 103961398.
4) 2,5-Diamino-6-(5'-triphosphoryl-3',4'-trihydroxy-2'-oxopentyl)-amino-4-oxopyrimidine => 7,8-Dihydroneopterin 3'-triphosphate. 7,8-Dihydroneopterin 3'-triphosphate + H2O <=> 2,5-Diamino-6-(5'-triphosphoryl-3',4'-trihydroxy-2'-oxopentyl)-amino-4-oxopyrimidine (R04639, EC 3.5.4.16). Catalysed by GTP cyclohydrolase IA: 103940014, 103961398.
5) 7,8-Dihydroneopterin 3'-triphosphate => Dihydroneopterin phosphate. Reaction R04638. No gene is listed for this step.
6) Dihydroneopterin phosphate => 7,8-Dihydroneopterin. Reaction R04621. No gene is listed for this step.
- Alternative to steps 5-6: 7,8-Dihydroneopterin 3'-triphosphate => 7,8-Dihydroneopterin. 7,8-Dihydroneopterin 3'-triphosphate + 3 H2O <=> 7,8-Dihydroneopterin + 3 Orthophosphate (R04620, EC 3.1.3.1). Catalysed by alkaline phosphatase D: 103942043.
7) 7,8-Dihydroneopterin => 6-(Hydroxymethyl)-7,8-dihydropterin. 7,8-Dihydroneopterin <=> Glycolaldehyde + 6-(Hydroxymethyl)-7,8-dihydropterin (R03504, EC 4.1.2.25). Catalysed by 7,8-dihydroneopterin aldolase/epimerase/oxygenase: 103940383, 103952727.
8) 6-(Hydroxymethyl)-7,8-dihydropterin => 6-Hydroxymethyl-7,8-dihydropterin diphosphate. ATP + 6-(Hydroxymethyl)-7,8-dihydropterin <=> AMP + 6-Hydroxymethyl-7,8-dihydropterin diphosphate (R03503, EC 2.7.6.3). Catalysed by 2-amino-4-hydroxy-6-hydroxymethyldihydropteridine diphosphokinase / dihydropteroate synthase: 103941643, 103941646.
9) From the product of step 7: 6-(Hydroxymethyl)-7,8-dihydropterin => Dihydropteroate. 6-(Hydroxymethyl)-7,8-dihydropterin + 4-Aminobenzoate <=> Dihydropteroate + H2O (R03066, EC 2.5.1.15). Catalysed by 2-amino-4-hydroxy-6-hydroxymethyldihydropteridine diphosphokinase / dihydropteroate synthase: 103941643, 103941646.
10) From the product of step 8: 6-Hydroxymethyl-7,8-dihydropterin diphosphate => Dihydropteroate. 6-Hydroxymethyl-7,8-dihydropterin diphosphate + 4-Aminobenzoate <=> Diphosphate + Dihydropteroate (R03067, EC 2.5.1.15). Catalysed by 2-amino-4-hydroxy-6-hydroxymethyldihydropteridine diphosphokinase / dihydropteroate synthase: 103941643, 103941646.
11) Dihydropteroate => Dihydrofolate. ATP + Dihydropteroate + L-Glutamate <=> ADP + Orthophosphate + Dihydrofolate (R02237, EC 6.3.2.12, 6.3.2.17). Catalysed by folylpolyglutamate synthase: 103942842, 103935896; dihydrofolate synthase: 103948060, 103958166.
12) Dihydrofolate <=> Tetrahydrofolate. Tetrahydrofolate + NAD+ <=> Dihydrofolate + NADH + H+ (R00936, EC 1.5.1.3). Catalysed by dihydrofolate reductase / thymidylate synthase: 103967122. Alternatively: Tetrahydrofolate + NADP+ <=> Dihydrofolate + NADPH + H+ (R00939, EC 1.5.1.3). Catalysed by dihydrofolate reductase / thymidylate synthase: 103967122.

## Reaction sequence 2 (genes listed for only part of it)
1) GTP => (8S)-3',8-Cyclo-7,8-dihydroguanosine 5'-triphosphate. GTP + S-Adenosyl-L-methionine + Reduced acceptor <=> (8S)-3',8-Cyclo-7,8-dihydroguanosine 5'-triphosphate + 5'-Deoxyadenosine + L-Methionine + Acceptor (R09394, EC 4.1.99.22). Catalysed by GTP 3',8-cyclase: 103954921.
2) (8S)-3',8-Cyclo-7,8-dihydroguanosine 5'-triphosphate => Precursor Z. Reaction R11372. No gene is listed for this step.
3) Precursor Z => Molybdopterin. Precursor Z + 2 Thiocarboxy-[sulfur-carrier protein] <=> Molybdopterin + 2 Sulfur-carrier protein (R09395, EC 2.8.1.12). Catalysed by molybdopterin synthase catalytic subunit: 103948574.
4) Molybdopterin => Adenylated molybdopterin. ATP + Molybdopterin <=> Diphosphate + Adenylated molybdopterin (R09726, EC 2.7.7.75). Catalysed by gephyrin: 103942425, 103964869, 103932373.
5) Adenylated molybdopterin => Molybdoenzyme molybdenum cofactor. Adenylated molybdopterin + Molybdate <=> Molybdoenzyme molybdenum cofactor + AMP + H2O (R09735, EC 2.10.1.1). Catalysed by gephyrin: 103942425, 103964869, 103932373.

## Further reactions
- GTP => 2,5-Diamino-6-(5-phospho-D-ribosylamino)pyrimidin-4(3H)-one. GTP + 4 H2O <=> Formate + 2,5-Diamino-6-(5-phospho-D-ribosylamino)pyrimidin-4(3H)-one + 2 Orthophosphate (R00425, EC 3.5.4.25). Catalysed by 3,4-dihydroxy 2-butanone 4-phosphate synthase / GTP cyclohydrolase II: 103948948, 103929052, 103955643.
- 7,8-Dihydroneopterin => 7,8-Dihydroxanthopterin. 7,8-Dihydroneopterin + Oxygen <=> 7,8-Dihydroxanthopterin + Formate + Glycolaldehyde (R11037, EC 1.13.11.81). Catalysed by 7,8-dihydroneopterin aldolase/epimerase/oxygenase: 103940383, 103952727.
- 7,8-Dihydroneopterin <=> 7,8-Dihydromonapterin (R11073, EC 5.1.99.8). Catalysed by 7,8-dihydroneopterin aldolase/epimerase/oxygenase: 103940383, 103952727.
- Dihydrofolate <=> Folate. Dihydrofolate + NAD+ <=> Folate + NADH + H+ (R02235, EC 1.5.1.3). Catalysed by dihydrofolate reductase / thymidylate synthase: 103967122.
- Folate => Tetrahydrofolate. Tetrahydrofolate + 2 NAD+ <=> Folate + 2 NADH + 2 H+ (R00937, EC 1.5.1.3). Catalysed by dihydrofolate reductase / thymidylate synthase: 103967122.
- Tetrahydrofolate <=> THF-L-glutamate. ATP + Tetrahydrofolate + L-Glutamate <=> ADP + Orthophosphate + THF-L-glutamate (R00942, EC 6.3.2.17). Catalysed by folylpolyglutamate synthase: 103942842, 103935896.
- Folate => Tetrahydrofolate. Tetrahydrofolate + 2 NADP+ <=> Folate + 2 NADPH + 2 H+ (R00940, EC 1.5.1.3). Catalysed by dihydrofolate reductase / thymidylate synthase: 103967122.
- Dihydrofolate <=> Folate. Dihydrofolate + NADP+ <=> Folate + NADPH + H+ (R02236, EC 1.5.1.3). Catalysed by dihydrofolate reductase / thymidylate synthase: 103967122.
- 6-Pyruvoyltetrahydropterin => 6-Lactoyl-5,6,7,8-tetrahydropterin. 6-Lactoyl-5,6,7,8-tetrahydropterin + NADP+ <=> 6-Pyruvoyltetrahydropterin + NADPH + H+ (R04285, EC 1.1.1.184). Catalysed by carbonyl reductase 1: 103933612, 103933613, 103931301, 103962644.
- 4a-Hydroxytetrahydrobiopterin => Dihydrobiopterin. 4a-Hydroxytetrahydrobiopterin <=> Dihydrobiopterin + H2O (R04734, EC 4.2.1.96). Catalysed by 4a-hydroxytetrahydrobiopterin dehydratase: 103953705, 103945053, 103951244.
- Sepiapterin => 7,8-Dihydrobiopterin. 7,8-Dihydrobiopterin + NADP+ <=> Sepiapterin + NADPH + H+ (R02975, EC 1.1.1.184). Catalysed by carbonyl reductase 1: 103933612, 103933613, 103931301, 103962644.
- Molybdoenzyme molybdenum cofactor => Thio-molybdenum cofactor. Molybdoenzyme molybdenum cofactor + L-Cysteine + Reduced acceptor + H+ <=> Thio-molybdenum cofactor + L-Alanine + H2O + Acceptor (R11583, EC 2.8.1.9). Catalysed by molybdenum cofactor sulfurtransferase: 103952011.
- Chorismate => 4-Amino-4-deoxychorismate. Chorismate + L-Glutamine <=> 4-Amino-4-deoxychorismate + L-Glutamate (R01716, EC 2.6.1.85). Catalysed by para-aminobenzoate synthetase: 103937180, 103941227, 103966626.
- 4-Amino-4-deoxychorismate => 4-Aminobenzoate. 4-Amino-4-deoxychorismate <=> 4-Aminobenzoate + Pyruvate (R05553, EC 4.1.3.38). Catalysed by 4-amino-4-deoxychorismate lyase: 103932682, 103957470.
- THF-polyglutamate <=> THF-polyglutamate. ATP + THF-polyglutamate(n) + L-Glutamate <=> ADP + Orthophosphate + THF-polyglutamate(n+1) (R04241, EC 6.3.2.17). Catalysed by folylpolyglutamate synthase: 103942842, 103935896.
- THF-polyglutamate => Tetrahydrofolate. THF-polyglutamate + (n-1) H2O <=> Tetrahydrofolate + (n-1) L-Glutamate (R04242, EC 3.4.19.9). Catalysed by gamma-glutamyl hydrolase: 103926865, 103934880.

## Compounds on the reference map, across all species
GTP; Tetrahydrofolate; 5-Phospho-alpha-D-ribose 1-diphosphate; 4-Hydroxybenzoate; Chorismate; Glycolaldehyde; Dihydrobiopterin; Tetrahydrobiopterin; Dihydrofolate; Folate; 4-Aminobenzoate; Sepiapterin; Dihydropteroate; 5,6,7,8-Tetrahydromethanopterin; 6-(Hydroxymethyl)-7,8-dihydropterin; 2,5-Diamino-6-(5-phospho-D-ribosylamino)pyrimidin-4(3H)-one; Pyrimidodiazepine; 7,8-Dihydrobiopterin; THF-polyglutamate; 6-Pyruvoyltetrahydropterin; 6-Lactoyl-5,6,7,8-tetrahydropterin; 6-Hydroxymethyl-7,8-dihydropterin diphosphate; 7,8-Dihydroneopterin; 7,8-Dihydroneopterin 3'-triphosphate; Formamidopyrimidine nucleoside triphosphate; 2,5-Diaminopyrimidine nucleoside triphosphate; Molybdopterin; Dihydroneopterin phosphate; Neopterin; 7,8-Dihydromethanopterin; 2,5-Diamino-6-(5'-triphosphoryl-3',4'-trihydroxy-2'-oxopentyl)-amino-4-oxopyrimidine; Biopterin; THF-L-glutamate; 4-Amino-4-deoxychorismate; 4a-Hydroxytetrahydrobiopterin; 7-Cyano-7-carbaguanine; 7-Aminomethyl-7-carbaguanine; Molybdoenzyme molybdenum cofactor; Precursor Z; Tetrahydrosarcinapterin; Adenylated molybdopterin; Guanylyl molybdenum cofactor; 6-Carboxy-5,6,7,8-tetrahydropterin; 7-Carboxy-7-carbaguanine; L-threo-Tetrahydrobiopterin; 4-(beta-D-Ribofuranosyl)aniline 5'-phosphate; N-[(7,8-Dihydropterin-6-yl)methyl]-4-(beta-D-ribofuranosyl)aniline 5'-phosphate; 7,8-Dihydroneopterin 2'-phosphate; 7,8-Dihydroneopterin 2',3'-cyclic phosphate; 5,6,7,8-Tetrahydromonapterin; 7,8-Dihydromonapterin; 7,8-Dihydroxanthopterin; 7,8-Dihydromonapterin 3'-triphosphate; 4-(beta-D-Ribofuranosyl)phenol 5'-phosphate; (8S)-3',8-Cyclo-7,8-dihydroguanosine 5'-triphosphate; Cytidylyl molybdenum cofactor; Thio-molybdenum cofactor; 6-(1'-Hydroxy-2'-oxopropyl)-tetrahydropterin

The pathway described above: Folate biosynthesis - Pyrus x bretschneideri (Chinese white pear)
KEGG pathway pxb00790
Class: Metabolism > Metabolism of cofactors and vitamins

## Modules complete in this genome
- Tetrahydrofolate biosynthesis, GTP => THF (M00126)

## Related pathways
- Purine metabolism; Phenylalanine, tyrosine and tryptophan biosynthesis; One carbon pool by folate
